A KEGG organism pathway
Organism: Malus domestica (apple) (Eukaryotes > Plants > Eudicots > Rose family)
Projected from a reference pathway through KEGG orthologs, so not all of it need apply to this organism.

[Reactions]
  ent-Copalyl diphosphate => ent-Kaurene. ent-Copalyl diphosphate <=> ent-Kaurene + Diphosphate (R05092, EC 4.2.3.19). Catalysed by ent-kaurene synthase: 103415767, KS (103445924).

This pathway is Diterpenoid biosynthesis - Malus domestica (apple).
KEGG pathway mdm00904
Class: Metabolism > Metabolism of terpenoids and polyketides

[Modules complete in this genome]
  Gibberellin A12 biosynthesis, plants, GAPP => GA12 (M00927)
